XMP biosynthesis via de novo pathway in Bursaphelenchus okinawaensis

Class: Purine metabolism. Proteins placed by automatic annotation (unreviewed entries).

Sub-pathway: XMP from IMP
Step 1 of 1: IMP dehydrogenase (EC 1.1.1.205). Genes: BOKJ2_LOCUS8752 (A0A811KX76)
  IMP + NAD(+) + H2O = XMP + NADH + H(+) [RHEA:11708]
